D-alanine biosynthesis in Methylophaga sulfidovorans

Class: Amino-acid biosynthesis. Proteins placed by automatic annotation (unreviewed entries).

Sub-pathway: D-alanine from L-alanine
Step 1 of 1: alanine racemase (EC 5.1.1.1). Genes: SAMN04488079_10847 (A0A1I3YG46)
  L-alanine = D-alanine [RHEA:20249]
